1-deoxy-D-xylulose 5-phosphate biosynthesis in Mixta tenebrionis

Class: Metabolic intermediate biosynthesis. Proteins placed by automatic annotation (unreviewed entries).

Sub-pathway: 1-deoxy-D-xylulose 5-phosphate from D-glyceraldehyde 3-phosphate and pyruvate
Step 1 of 1: 1-deoxy-D-xylulose-5-phosphate synthase (EC 2.2.1.7). Genes: dxs (FKM52_13895, A0A506V6P2)
  D-glyceraldehyde 3-phosphate + pyruvate + H(+) = 1-deoxy-D-xylulose 5-phosphate + CO2 [RHEA:12605]
